# ABC transporters - Clostridium cochlearium
KEGG pathway ccoh02010
Organism: Clostridium cochlearium (Prokaryotes > Bacteria > Clostridia > Clostridium)
Derived from the reference map by orthology, which does not show that the pathway is active here.
Class: Environmental Information Processing > Membrane transport

## Interactions and regulation (reference wiring, genes placed by orthology)
Orthophosphate is linked to the complex of pstB + pstA + pstC + pstS (relation type not given).
Taurine is linked to the complex of tauB + tauC + tauA (relation type not given).
Betaine/Choline/L-Proline is linked to the complex of proV_2 + proW + opuAC (relation type not given).
Betaine/Choline/L-Proline is linked to the complex of proV_1 + opuBC (relation type not given).
L-Valine/L-Leucine/L-Isoleucine is linked to the complex of livF + livG + livM + livH + livK (relation type not given).
D-Methionine is linked to the complex of metN + metP + metQ (relation type not given).
Adenosine/Inosine/Uridine is linked to the complex of tmpC + rbsC_1 + mglA_1 + mglC_1 (relation type not given).
Zinc cation is linked to the complex of znuC + znuB + znuA (relation type not given).
Methyl beta-D-galactoside is linked to the complex of mglA_2 + mglC_2 + mglB (relation type not given).
AI-2/D-Ribose/D-Xylose is linked to the complex of rbsA + rbsC_2 + rbsB (relation type not given).
Cobalt ion is linked to the complex of cbiQ_1 + cbiM + cbiN (relation type not given).
Nickel is linked to the complex of cbiQ_1 + cbiM (relation type not given).
Biotin is linked to bioY (relation type not given).
Biotin is linked to the complex of cbiQ_2 + ecfA1 + bioY + cbiO (relation type not given).

## Genes
tauA (SAMEA4530647_1255): taurine-binding periplasmic protein precursor [K15551]
tauC (SAMEA4530647_1254): taurine transport system permease protein tauC [K15552]
tauB (SAMEA4530647_1256): taurine transport ATP-binding protein tauB [K10831; EC 7.6.2.7]
opuAC (SAMEA4530647_2011): glycine betaine-binding protein [K02002]
proW (SAMEA4530647_2012): glycine-betaine binding permease protein [K02001]
proV_2 (SAMEA4530647_2013): glycine betaine transport ATP-binding protein [K02000; EC 7.6.2.9]
opuBC (SAMEA4530647_0240): glycine/betaine transport system permease protein [K05845, K05846]
proV_1 (SAMEA4530647_0241): glycine/betaine transport ATP-binding protein [K05847; EC 7.6.2.9]
tmpC (SAMEA4530647_0236): membrane lipoprotein tmpC precursor [K07335]
mglC_1 (SAMEA4530647_0238): galactoside transport system permease protein mglC [K23535]
rbsC_1 (SAMEA4530647_0239): ribose transport system permease protein rbsC [K23536]
mglA_1 (SAMEA4530647_0237): sugar transport ATP-binding protein [K23537]
rbsB (SAMEA4530647_2017): ribose ABC transporter periplasmic D-ribose-binding protein [K10439]
rbsC_2 (SAMEA4530647_2019): ribose transport system permease protein rbsC [K10440]
rbsA (SAMEA4530647_2020): ribose transport ATP-binding protein rbsA [K10441; EC 7.5.2.7]
rbsD (SAMEA4530647_2021): D-ribose pyranase [K06726; EC 5.4.99.62]
mglB (SAMEA4530647_0709): D-galactose-binding periplasmic protein precursor [K10540]
mglC_2 (SAMEA4530647_0711): beta-methylgalactoside transporter inner membrane component [K10541]
mglA_2 (SAMEA4530647_0710): galactoside transport ATP-binding protein mglA [K10542; EC 7.5.2.11]
pstS (SAMEA4530647_0912): phosphate-binding periplasmic protein [K02040]
pstC (SAMEA4530647_0913): phosphate transport system permease protein pstC [K02037]
pstA (SAMEA4530647_0914): ABC transporter permease protein [K02038]
pstB (SAMEA4530647_0915): phosphate transport ATP-binding protein pstB [K02036; EC 7.3.2.1]
livK (SAMEA4530647_1574): high-affinity branched-chain amino acid ABC transporter systemsubstrate binding protein LivK [K01999]
livH (SAMEA4530647_1573): high-affinity branched-chain amino acid ABC transporter system permease protein LivH [K01997]
livM (SAMEA4530647_1572): high-affinity branched-chain amino acid ABC transporter system permease protein LivM [K01998]
livG (SAMEA4530647_1571): high-affinity branched-chain amino acid ABC transporter ATP-binding protein LivG [K01995]
livF (SAMEA4530647_1570): high-affinity branched-chain amino acid ABC transporter ATP-binding protein LivF [K01996]
metQ (SAMEA4530647_1175): ABC transporter substrate binding protein [K02073]
metP (SAMEA4530647_1176): binding-protein-dependent transport system inner membrane protein [K02072]
metN (SAMEA4530647_1177): ABC transporter ATP-binding protein [K02071]
znuA (SAMEA4530647_2031): high-affinity Zinc uptake system protein znuA [K09815]
znuB (SAMEA4530647_2033): high-affinity Zinc uptake system membrane protein znuB [K09816]
znuC (SAMEA4530647_2032): high-affinity Zinc uptake system ATP-binding protein znuC [K09817; EC 7.2.2.20]
cbiN (SAMEA4530647_0608): cobalt transport protein [K02009]
cbiM (SAMEA4530647_0607): cobalt transport protein CbiM [K02007]
cbiQ_1 (SAMEA4530647_0609): cobalt transport protein cbiQ [K02008]
bioY (SAMEA4530647_1856): bioY protein [K03523]
cbiQ_2 (SAMEA4530647_2268): cobalt transport protein cbiQ [K16785]
ecfA1 (SAMEA4530647_2270): cobalt transporter ATP-binding subunit [K16786; EC 7.-.-.-]
cbiO (SAMEA4530647_2269): cobalt transporter ATP-binding subunit [K16787; EC 7.-.-.-]
SAMEA4530647_0523: antibiotic permease spaE/mutE [K20491]
spaG (SAMEA4530647_0524): lantibiotic transport-associated permease spaG/mutG [K20492]
ybhF_1 (SAMEA4530647_0522): antibiotic transport ATP-binding protein spaF/mutF [K20490]
ftsX (SAMEA4530647_2207): cell division protein ftsX [K09811]
ftsE (SAMEA4530647_2208): cell division ATP-binding protein ftsE [K09812]
SAMEA4530647_0276: multidrug resistance ABC transporter [K18887]
SAMEA4530647_0277: multidrug resistance ABC transporter [K18888]
